# Multi-process regulation > calcium-dependent signalling

Organism: Lupinus albus
Source: MapMan bin assignment (PLAZA 5.0)

Multi-process regulation > calcium-dependent signalling > calcium sensor (CaM) (8):
Lalb_Chr01g0017141, Lalb_Chr04g0249571, Lalb_Chr10g0105991, Lalb_Chr14g0365231, Lalb_Chr15g0080241, Lalb_Chr17g0347621, Lalb_Chr22g0358141, Lalb_Chr24g0400771

Multi-process regulation > calcium-dependent signalling > calcium sensor (CML) (93):
- Lalb_Chr09g0323161
- Lalb_Chr13g0290331
- Lalb_Chr02g0157661
- Lalb_Chr04g0249571
- Lalb_Chr25g0286981
- Lalb_Chr07g0183971
- Lalb_Chr05g0220321
- Lalb_Chr10g0107681
- Lalb_Chr04g0249271
- Lalb_Chr00c36g0408681
- Lalb_Chr15g0081221
- Lalb_Chr04g0255621
- Lalb_Chr20g0110231
- Lalb_Chr17g0347621
- Lalb_Chr13g0301631
- Lalb_Chr08g0237071
- Lalb_Chr19g0124591
- Lalb_Chr09g0334131
- Lalb_Chr14g0365761
- Lalb_Chr14g0365231
- Lalb_Chr07g0187901
- Lalb_Chr01g0023041
- Lalb_Chr24g0400771
- Lalb_Chr10g0095751
- Lalb_Chr22g0360481
- Lalb_Chr03g0037561
- Lalb_Chr12g0202721
- Lalb_Chr11g0069631
- Lalb_Chr08g0235961
- Lalb_Chr22g0358141
- Lalb_Chr16g0379781
- Lalb_Chr05g0229021
- Lalb_Chr09g0324501
- Lalb_Chr07g0193631
- Lalb_Chr16g0384691
- Lalb_Chr16g0378511
- Lalb_Chr06g0173511
- Lalb_Chr03g0026101
- Lalb_Chr10g0106221
- Lalb_Chr10g0101971
- Lalb_Chr15g0084851
- Lalb_Chr09g0330421
- Lalb_Chr18g0056361
- Lalb_Chr02g0141801
- Lalb_Chr12g0209331
- Lalb_Chr17g0346151
- Lalb_Chr20g0117001
- Lalb_Chr01g0017471
- Lalb_Chr21g0317381
- Lalb_Chr17g0347861
- Lalb_Chr01g0017141
- Lalb_Chr02g0142481
- Lalb_Chr24g0393001
- Lalb_Chr04g0255111
- Lalb_Chr21g0311921
- Lalb_Chr24g0396851
- Lalb_Chr18g0048311
- Lalb_Chr17g0341221
- Lalb_Chr17g0347871
- Lalb_Chr09g0328311
- Lalb_Chr10g0104461
- Lalb_Chr15g0080241
- Lalb_Chr10g0105991
- Lalb_Chr23g0271211
- Lalb_Chr21g0305781
- Lalb_Chr07g0178491
- Lalb_Chr16g0376991
- Lalb_Chr09g0329251
- Lalb_Chr09g0334531
- Lalb_Chr22g0352151
- Lalb_Chr13g0302521
- Lalb_Chr12g0202161
- Lalb_Chr03g0040901
- Lalb_Chr10g0104441
- Lalb_Chr22g0357511
- Lalb_Chr01g0010691
- Lalb_Chr18g0049771
- Lalb_Chr09g0320741
- Lalb_Chr10g0106991
- Lalb_Chr05g0225781
- Lalb_Chr19g0131571
- Lalb_Chr05g0214631
- Lalb_Chr07g0189701
- Lalb_Chr14g0363211
- Lalb_Chr20g0113871
- Lalb_Chr12g0209321
- Lalb_Chr17g0338511
- Lalb_Chr04g0246901
- Lalb_Chr13g0291921
- Lalb_Chr15g0080981
- Lalb_Chr18g0044991
- Lalb_Chr07g0187881
- Lalb_Chr18g0053371

Multi-process regulation > calcium-dependent signalling > SnRK2-interacting calcium sensor activities (5):
Lalb_Chr21g0310921 Lalb_Chr19g0139561 Lalb_Chr03g0032001 Lalb_Chr04g0262251 Lalb_Chr10g0091681

Multi-process regulation > calcium-dependent signalling > calcium sensor and kinase (CPK) (43):
Lalb_Chr02g0154201 Lalb_Chr10g0106221 Lalb_Chr10g0107681 Lalb_Chr16g0376991 Lalb_Chr25g0287351 Lalb_Chr21g0305781 Lalb_Chr19g0124591 Lalb_Chr09g0320741 Lalb_Chr19g0128971 Lalb_Chr02g0156381 Lalb_Chr08g0237691 Lalb_Chr04g0249271 Lalb_Chr20g0113871 Lalb_Chr07g0182341 Lalb_Chr01g0023041 Lalb_Chr19g0131571 Lalb_Chr16g0377501 Lalb_Chr08g0235961 Lalb_Chr01g0003231 Lalb_Chr03g0026151 Lalb_Chr10g0106991 Lalb_Chr07g0183971 Lalb_Chr13g0298151 Lalb_Chr17g0347861 Lalb_Chr18g0049771
Lalb_Chr18g0056361 Lalb_Chr05g0212391 Lalb_Chr15g0081221 Lalb_Chr20g0111251 Lalb_Chr07g0193631 Lalb_Chr01g0010691 Lalb_Chr17g0347871 Lalb_Chr19g0138321 Lalb_Chr03g0036551 Lalb_Chr12g0202721 Lalb_Chr02g0154281 Lalb_Chr15g0080981 Lalb_Chr01g0017471 Lalb_Chr20g0110771 Lalb_Chr06g0172911 Lalb_Chr02g0141801 Lalb_Chr04g0246901 Lalb_Chr21g0316321

Multi-process regulation > calcium-dependent signalling > calcium sensor and kinase (CCaMK) (1):
Lalb_Chr19g0132601

Multi-process regulation > calcium-dependent signalling > CBL-CIPK calcium sensor and kinase complex (54):
- Lalb_Chr01g0023671
- Lalb_Chr18g0054351
- Lalb_Chr17g0342951
- Lalb_Chr10g0100551
- Lalb_Chr09g0329761
- Lalb_Chr01g0013391
- Lalb_Chr24g0399631
- Lalb_Chr13g0298941
- Lalb_Chr12g0200581
- Lalb_Chr10g0107521
- Lalb_Chr11g0066851
- Lalb_Chr08g0233001
- Lalb_Chr11g0075191
- Lalb_Chr07g0190601
- Lalb_Chr15g0086141
- Lalb_Chr17g0347641
- Lalb_Chr00c36g0408781
- Lalb_Chr08g0242641
- Lalb_Chr09g0332321
- Lalb_Chr10g0103741
- Lalb_Chr11g0073181
- Lalb_Chr10g0100831
- Lalb_Chr12g0205061
- Lalb_Chr15g0086151
- Lalb_Chr04g0251811
- Lalb_Chr09g0324101
- Lalb_Chr04g0247771
- Lalb_Chr07g0186411
- Lalb_Chr13g0293991
- Lalb_Chr10g0100561
- Lalb_Chr07g0181661
- Lalb_Chr09g0332311
- Lalb_Chr13g0304401
- Lalb_Chr18g0054331
- Lalb_Chr05g0220881
- Lalb_Chr18g0054611
- Lalb_Chr07g0179801
- Lalb_Chr20g0117511
- Lalb_Chr17g0349011
- Lalb_Chr03g0037611
- Lalb_Chr13g0301781
- Lalb_Chr24g0392911
- Lalb_Chr04g0249521
- Lalb_Chr19g0124071
- Lalb_Chr25g0278891
- Lalb_Chr07g0190681
- Lalb_Chr08g0233451
- Lalb_Chr02g0150001
- Lalb_Chr05g0224041
- Lalb_Chr10g0106001
- Lalb_Chr08g0244411
- Lalb_Chr12g0198641
- Lalb_Chr23g0271591
- Lalb_Chr12g0195921

Identifier: 27.7
Parent bin: Multi-process regulation
Child terms with annotated genes: Multi-process regulation > calcium-dependent signalling > calcium sensor (CaM) (8); Multi-process regulation > calcium-dependent signalling > calcium sensor (CML) (93); Multi-process regulation > calcium-dependent signalling > SnRK2-interacting calcium sensor activities (5); Multi-process regulation > calcium-dependent signalling > calcium sensor and kinase (CPK) (43); Multi-process regulation > calcium-dependent signalling > calcium sensor and kinase (CCaMK) (1); Multi-process regulation > calcium-dependent signalling > CBL-CIPK calcium sensor and kinase complex (54)
